# Ubiquinone and other terpenoid-quinone biosynthesis - Candidatus Methylopumilus turicensis
KEGG pathway mbac00130
Organism: Candidatus Methylopumilus turicensis (Prokaryotes > Bacteria > Betaproteobacteria > Methylopumilus)
Derived from the reference map by orthology, which does not show that the pathway is active here.
Class: Metabolism > Metabolism of cofactors and vitamins

Ubiquinone biosynthesis, prokaryotes, chorismate (+ polyprenyl-PP) => ubiquinol (module M00117, partly present):
1. Chorismate <=> 4-Hydroxybenzoate. 4-Hydroxybenzoate + Pyruvate <=> Chorismate (R01302, EC 4.1.3.40). Catalysed by chorismate lyase: ubiC (BN1209_0035).
2. 4-Hydroxybenzoate + all-trans-Polyprenyl diphosphate => 4-Hydroxy-3-polyprenylbenzoate. all-trans-Polyprenyl diphosphate + 4-Hydroxybenzoate <=> 4-Hydroxy-3-polyprenylbenzoate + Diphosphate (R05000, EC 2.5.1.39). Catalysed by 4-hydroxybenzoate polyprenyltransferase: ubiA (BN1209_0036).
3. 4-Hydroxy-3-polyprenylbenzoate => 2-Polyprenylphenol. Reaction R04985. No gene is listed for this step.
4. 2-Polyprenylphenol => 2-Polyprenyl-6-hydroxyphenol. 2-Polyprenylphenol + NADPH + H+ + Oxygen <=> 2-Polyprenyl-6-hydroxyphenol + NADP+ + H2O (R08768, EC 1.14.13.240). Catalysed by 2-polyprenylphenol 6-hydroxylase: BN1209_0440.
5. 2-Polyprenyl-6-hydroxyphenol => 2-Polyprenyl-6-methoxyphenol. 2-Polyprenyl-6-hydroxyphenol + S-Adenosyl-L-methionine <=> 2-Polyprenyl-6-methoxyphenol + S-Adenosyl-L-homocysteine (R08769, EC 2.1.1.222). Catalysed by 2-polyprenyl-6-hydroxyphenyl methylase / 3-demethylubiquinone-9 3-methyltransferase: ubiG (BN1209_0844).
6. 2-Polyprenyl-6-methoxyphenol => 2-Methoxy-6-all-trans-polyprenyl-1,4-benzoquinol. 2-Polyprenyl-6-methoxyphenol + Oxygen <=> 2-Methoxy-6-all-trans-polyprenyl-1,4-benzoquinol + H2O (R12658, EC 1.14.13.-). Catalysed by 2-octaprenyl-6-methoxyphenol hydroxylase: BN1209_0439.
7. 2-Methoxy-6-all-trans-polyprenyl-1,4-benzoquinol => 5-Methoxy-2-methyl-3-(all-trans-polyprenyl)benzene-1,4-diol. S-Adenosyl-L-methionine + 2-Methoxy-6-all-trans-polyprenyl-1,4-benzoquinol <=> S-Adenosyl-L-homocysteine + 5-Methoxy-2-methyl-3-(all-trans-polyprenyl)benzene-1,4-diol (R09737, EC 2.1.1.201). Catalysed by demethylmenaquinone methyltransferase / 2-methoxy-6-polyprenyl-1,4-benzoquinol methylase: ubiE (BN1209_1343).
8. 5-Methoxy-2-methyl-3-(all-trans-polyprenyl)benzene-1,4-diol => 3-Demethylubiquinol. 5-Methoxy-2-methyl-3-(all-trans-polyprenyl)benzene-1,4-diol + Reduced acceptor + Oxygen <=> 3-Demethylubiquinol + Acceptor + H2O (R12067, EC 1.14.99.60). Catalysed by 3-demethoxyubiquinol 3-hydroxylase: coq (BN1209_0308).
9. 3-Demethylubiquinol => Ubiquinol. S-Adenosyl-L-methionine + 3-Demethylubiquinol <=> S-Adenosyl-L-homocysteine + Ubiquinol (R12657, EC 2.1.1.64). Catalysed by 2-polyprenyl-6-hydroxyphenyl methylase / 3-demethylubiquinone-9 3-methyltransferase: ubiG.

Further reactions:
  Demethylmenaquinol => Menaquinol. Demethylmenaquinol + S-Adenosyl-L-methionine <=> Menaquinol + S-Adenosyl-L-homocysteine (R09736, EC 2.1.1.163). Catalysed by demethylmenaquinone methyltransferase / 2-methoxy-6-polyprenyl-1,4-benzoquinol methylase: ubiE.
  Phylloquinone => Phylloquinol. Phylloquinone + NADH + H+ <=> Phylloquinol + NAD+ (R03816, EC 1.6.5.2). Catalysed by NAD(P)H dehydrogenase (quinone): BN1209_1052.
  Links 2-Polyprenyl-3-methyl-6-methoxy-1,4-benzoquinone and 2-Polyprenyl-3-methyl-5-hydroxy-6-methoxy-1,4-benzoquinone. 2-Polyprenyl-3-methyl-6-methoxy-1,4-benzoquinone + Reduced acceptor + Oxygen <=> 2-Polyprenyl-3-methyl-5-hydroxy-6-methoxy-1,4-benzoquinone + Acceptor + H2O (R08775, EC 1.14.13.-). Catalysed by 3-demethoxyubiquinol 3-hydroxylase: coq.
  Menaquinone => Menaquinol. Menaquinone + H+ + NADH <=> Menaquinol + NAD+ (R02964, EC 1.6.5.2). Catalysed by NAD(P)H dehydrogenase (quinone): BN1209_1052.
  2-Polyprenyl-6-methoxyphenol + Oxygen <=> 2-Polyprenyl-6-methoxy-1,4-benzoquinone + H2O (R08773, EC 1.14.13.-). Catalysed by 2-octaprenyl-6-methoxyphenol hydroxylase: BN1209_0439.
  2-Polyprenyl-6-methoxy-1,4-benzoquinone + S-Adenosyl-L-methionine <=> 2-Polyprenyl-3-methyl-6-methoxy-1,4-benzoquinone + S-Adenosyl-L-homocysteine (R08774). Catalysed by demethylmenaquinone methyltransferase / 2-methoxy-6-polyprenyl-1,4-benzoquinol methylase: ubiE.
